Phytohormone action > signalling peptides > NCRP (non-cysteine-rich-peptide) category > PIP/PIPL-peptide activity > PIP/PIPL peptide receptor (RLK7)
Arabidopsis thaliana, MapMan bin assignment (MapMan store resource 532)

Identifier: 11.10.1.1.2
Parent bin: Phytohormone action > signalling peptides > NCRP (non-cysteine-rich-peptide) category > PIP/PIPL-peptide activity

Genes assigned to this bin (2):
- IKU2 (Leucine-rich repeat protein kinase family protein)
- LRR XI-23 (Leucine-rich receptor-like protein kinase family protein)
